Organism: Alteriqipengyuania lutimaris. Proteins placed by automatic annotation (unreviewed entries).

Sub-pathway: 5-aminolevulinate from glycine
Step 1 of 1: 5-aminolevulinate synthase (EC 2.3.1.37). Genes: hemA (DL238_11925, A0A395LRZ0), hemA (DL238_06225, A0A395LVK6)
  succinyl-CoA + glycine + H(+) = 5-aminolevulinate + CO2 + CoA [RHEA:12921]

Sub-pathway: coproporphyrinogen-III from 5-aminolevulinate
Step 1 of 4: porphobilinogen synthase (EC 4.2.1.24). Genes: DL238_03080 (A0A395LI89)
  2 5-aminolevulinate = porphobilinogen + 2 H2O + H(+) [RHEA:24064]
Step 2 of 4: hydroxymethylbilane synthase (EC 2.5.1.61). Genes: hemC (DL238_05505, A0A395LJL3)
  4 porphobilinogen + H2O = hydroxymethylbilane + 4 NH4(+) [RHEA:13185]
Step 4 of 4: uroporphyrinogen decarboxylase (EC 4.1.1.37). Genes: hemE (DL238_02955, A0A395LJ03)
  uroporphyrinogen III + 4 H(+) = coproporphyrinogen III + 4 CO2 [RHEA:19865]

Sub-pathway: protoporphyrin-IX from protoporphyrinogen-IX
Step 1 of 1. Genes: DL238_02960 (A0A395LI75)
  protoporphyrinogen IX + 3 A = protoporphyrin IX + 3 AH2 [RHEA:62000]

Pathway: protoporphyrin-IX biosynthesis (porphyrin-containing compound metabolism) in Alteriqipengyuania lutimaris.
